9544 (GEMsforTrophicLevels): Exchange/demand reactions (part 2 of 2)
Organism: Macaca mulatta
1648 reactions.

Boundary reactions, extracellular, both ways: Isolecyl-Aspartate; Isolecyl-Glutaminyl-Glutamate; Isolecyl-Glycyl-Arginine; Isolecyl-Prolyl-Lysine; Isolecyl-Seryl-Arginine; Isolecyl-Tryptophanyl-Tyrosine; Leucyl-Alanyl-Arginine; Leucyl-Asparaginyl-Aspartate; Leucyl-Aspartyl-Lysine; Leucyl-Leucyl-Tryptophan; Leucyl-Proline; Leucyl-Prolyl-Arginine; Leucyl-Seryl-Tryptophan; Leucyl-Tryptophan; Leucyl-Tryptophanyl-Arginine; Leucyl-Tyrosyl-Tyrosine; Leucyl-Valine; Lysyl-Arginyl-Leucine; Lysyl-Cysteinyl-Histidine; Lysyl-Glutaminyl-Phenylalanine; Lysyl-Glutamyl-Glutamate; Lysyl-Lysyl-Lysine; Lysyl-Phenylalanyl-Isoleucine; Lysyl-Tryptophanyl-Arginine; Lysyl-Tyrosyl-Isoleucine; Lysyl-Valyl-Phenylalanine; Lysyl-Valyl-Tryptophan; Methionyl-Arginyl-Leucine; Methionyl-Asparaginyl-Tyrosine; Methionyl-Glutaminyl-Tyrosine; Methionyl-Glycyl-Arginine; Methionyl-Histidyl-Lysine; Methionyl-Methionyl-Isoleucine; Methionyl-Phenylalanyl-Arginine; Methionyl-Tryptophanyl-Phenylalanine; Phenylalanyl-Asparaginyl-Methionine; Phenylalanyl-Aspartate; Phenylalanyl-Glutaminyl-Phenylalanine; Phenylalanyl-Leucine; Phenylalanyl-Leucyl-Aspartate; Phenylalanyl-Leucyl-Histidine; Phenylalanyl-Lysyl-Alanine; Phenylalanyl-Lysyl-Proline; Phenylalanyl-Phenylalanine; Phenylalanyl-Phenylalaninyl-Asparagine; Phenylalanyl-Phenylalaninyl-Threonine; Phenylalanyl-Prolyl-Arginine; Phenylalanyl-Seryl-Tryptophan; Phenylalanyl-Threonyl-Lysine; Phenylalanyl-Tryptophanyl-Leucine; Phenylalanyl-Tyrosine; Phenylalanyl-Tyrosinyl-Glutamine; Phenylalanyl-Tyrosinyl-Lysine; Prolyl-Arginyl-Aspartate; Prolyl-Arginyl-Cysteine; Prolyl-Asparaginyl-Cysteine; Prolyl-Cysteine; Prolyl-Glutaminyl-Proline; Prolyl-Glutamatsyl-Lysine; Prolyl-Histidine; Prolyl-Histidyl-Tyrosine; Prolyl-Leucyl-Arginine; Prolyl-Lysyl-Proline; Prolyl-Phenylalanine; Prolyl-Prolyl-Arginine; Prolyl-Prolyl-Proline; Prolyl-Tryptophanyl-Lysine; Prolyl-Tryptophanyl-Threonine; Prolyl-Valyl-Glutamine; Seryl-Arginyl-Alanine; Seryl-Arginyl-Tryptophan; Seryl-Cysteinyl-Arginine; Seryl-Glycyl-Glutamate; Seryl-Lysyl-Histidine; Seryl-Phenylalanyl-Lysine; Seryl-Tryptophanyl-Histidine; Threonyl-Arginyl-Tyrosine; Threonyl-Asparaginyl-Tyrosine; Threonyl-Glutaminyl-Glutamate; Threonyl-Glutaminyl-Tyrosine; Threonyl-Histidinyl-Histidine; Threonyl-Isoleucyl-Arginine; Threonyl-Methionyl-Arginine; Threonyl-Phenylalanyl-Arginine; Threonyl-Seryl-Arginine; Threonyl-Threonyl-Arginine; Threonyl-Tyrosyl-Methionine; Tryptophanyl-Alanyl-Proline; Tryptophanyl-Arginyl-Alanine; Tryptophanyl-Aspartyl-Aspartate; Tryptophanyl-Glutaminyl-Glutamine; Tryptophanyl-Glutamyl-Glycine; Tryptophanyl-Glutamyl-Leucine; Tryptophanyl-Glutamyl-Proline; Tryptophanyl-Glutamyl-Tyrosine; Tryptophanyl-Glycyl-Leucine; Tryptophanyl-Glycyl-Phenylalanine; Tryptophanyl-Glycyl-Valine; Tryptophanyl-Histidyl-Methionine; Tryptophanyl-Isoleucyl-Lysine; Tryptophanyl-Isoleucyl-Tryptophan; Tryptophanyl-Leucyl-Valine; Tryptophanyl-Lysine; Tryptophanyl-Methionyl-Arginine; Tryptophanyl-Methionyl-Valine; Tryptophanyl-Phenylalanine; Tryptophanyl-Prolyl-Glycine; Tryptophanyl-Prolyl-Leucine; Tryptophanyl-Prolyl-Valine; Tryptophanyl-Seryl-Tyrosine; Tryptophanyl-Threonyl-Glutamate; Tryptophanyl-Threonyl-Isoleucine; Tryptophanyl-Threonyl-Tyrosine; Tryptophanyl-Tyrosyl-Glutamine; Tryptophanyl-Tyrosyl-Tyrosine; Tryptophanyl-Valyl-Aspartate; Tyrosyl-Alanine; Tyrosyl-Alaninyl-Phenylalanine; Tyrosyl-Arginyl-Glutamate; Tyrosyl-Arginyl-Serine; Tyrosyl-Aspartyl-Arginine; Tyrosyl-Cysteinyl-Glycine; Tyrosyl-Cysteinyl-Threonine; Tyrosyl-Glutamate; Tyrosyl-Leucyl-Arginine; Tyrosyl-Phenylalanyl-Tyrosine; Tyrosyl-Threonine; Tyrosyl-Tryptophanyl-Phenylalanine; Tyrosyl-Tyrosine; Tyrosyl-Valyl-Methionine; Valyl-Arginyl-Glycine; Valyl-Histidyl-Asparagine; Valyl-Leucyl-Phenylalanine; Valyl-Lysyl-Tyrosine; Valyl-Phenylalanyl-Arginine; Valyl-Prolyl-Tryptophan; Valyl-Seryl-Arginine; Valyl-Tryptophanyl-Phenylalanine; Valyl-Tryptophanyl-Valine; Valyl-Valine; Tryptophanyl-Glycyl-Aspartate; SM pool; Hexanoate (N-C6:0); L-Homocystine; core 4; F1alpha; D-Galactosamine; glcnac-alpha-1,4-core 1; Menaquinone-10; Menaquinone-11.

Boundary reactions, extracellular, both ways: Menaquinone-7; Menaquinone-9; de-Fuc form of PA6 (wo peptide linkage); lipoamide; N-acetylgalactosamine; N-acetylneuraminate; creatine-phosphate; cis-aconitate; azelaic acid; phosphatidate-LD-TAG pool; O-methylhippurate; glycogenin G4G4; 3alpha,7alpha-dihydroxy-5beta-cholestanate; 3alpha,7alpha,12alpha-trihydroxy-5beta-cholestanate; 5beta-cholestane-3alpha,7alpha,26-triol; 7alpha-hydroxycholest-4-en-3-one; 7alpha,12alpha-dihydroxycholest-4-en-3-one; 7-Ketolithocholate; 2-oxobutyrate; Glutarate; D-gluconic acid; fumarate; Glycylleucine; Glycyl-Phenylalanine; Glycylproline; malate; PPi; indoleacetate; NH4+; galactitol; D-glucarate; glucuronate; maltohexaose; putrescine; spermidine; xanthine; 4-hydroxybenzoate; 3,4-dihydroxyphenylacetate; Menaquinone-8; Indole; Methanethiol; phenylpyruvate; tyramine; 2-hydroxyphenylacetate; lanosterol; vanillylmandelate; glyoxalate; 2-methylbutyrylglycine; 3-methylcrotonoylglycine; isovalerylglycine; N-Acetyl-Tyrosine; Succinylacetone; Vanil-Lactate; N-Acetylvanilalanine; 2-Hydroxy-3-Methyl-Valerate; 2-Hydroxy-Isovalerate; 2-Methyl-3-Hydroxy-Butyrate; 2-Methyl-3-Hydroxy-Valerate; 3-Hydroxy-3-Methyl-Glutarate; 3-Methyl-Glutaconate; 3-Methyl-Glutarate; Propionyl-Glycine; Mevalonate-Lactone; Tiglyl Glycine; 3-Hydroxy-Glutarate; Glutaconate; 3-Hydroxyisovaleric Acid; 3-Hydroxy-Adipate; 3-Hydroxy-Sebacic Acid; 3-Hydoxy-Suberic Acid; 5-Hydroxyhexanoic Acid; 7-Hydroxy-Octanoate; Ethylmalonic Acid; Hexanoyl-Glycine; Methyl-Succinate; Suberyl-Glycine; 4-Hydroxy-Butyrate; 2-Hydroxy-Isocaproate; 2-Hydroxy-Glutarate; 7Z,10Z-Hexadecadienoic Acid; (Z,Z,Z)-7,10,13-Hexadecatrienoic Acid; Trans-Delta-2-Heptadecanoic Acid; Trans,Cis,Cis-2,11,14-Eicosatrienoic Acid; 5,8,11,14,17-Eicosapentenoic Acid; isobutyrylglycine; N-acetyl-L-cysteine; 4-coumarate; succinate semialdehyde; 15(R)-HEPE; ecgonine-methyl ester; 12-hydroxy-arachidonate; 18-hydroxy-arachidonate; squalene; 5-guanidino-2-oxopentanoate; 4-androstene-3,17-dione; dehydroepiandrosterone; 16alpha-hydroxydehydroepiandrosterone; 5alpha-androstane-3,17-dione; 5alpha-androstane-3alpha,17beta-diol; estrone; 2-hydroxyestrone; 2-hydroxyestradiol-17beta; 2-methoxyestrone; 2-methoxyestradiol-17beta; 21-hydroxyallopregnanolone; 11-deoxycortisol; 11-deoxycorticosterone; pregnenolone; allopregnanolone; 17alpha-hydroxyprogesterone; 17alpha-hydroxypregnenolone; 5alpha-pregnane-3,20-dione; cholesterol-ester-palm; pregnenolone sulfate; 17alpha-hydroxypregnenolone sulfate; 24-hydroxycholesterol; 26-hydroxycholesterol; 25-hydroxycholesterol; desmosterol; cholesterol-sulfate; 3-iodo-L-tyrosine; 3,5-diiodo-L-tyrosine; 13-cis-retinoate; 9-cis-retinoate; 2,5-dihydroxybenzoate; 3,4-dihydroxymandelate; formyl-N-acetyl-5-methoxykynurenamine; peroxynitrite; (18R)-HEPE; 5(S)-HEPE; 5,15-DiHETE; 15-deoxy-prostaglandin J2; 11-dehydro-thromboxane B2; 4-hydroxy-2-nonenal; homocysteine-thiolactone; gamma-glutamyl-cysteine; N8-acetylspermidine; 5-methoxytryptophol; melatonin; 6-hydroxymelatonin; tryptamine; picolinic acid; N-methylsalsolinol; salsolinol; uroporphyrin I; N-methylhistamine; porphobilinogen; 1,3-diaminopropane; methylamine; propane-1,2-diol.

Boundary reactions, extracellular, both ways: S-adenosylmethioninamine; L-xylulose; D-xylulose; malonic-dialdehyde; sphingosine; hexadecenoylcarnitine(9); imidazole-4-acetate; 5-hydroxytryptophol; 5,10-methylene-THF; protoporphyrin; aminoacetone; quinonoid dihydrobiopterin; sphinganine; selenomethionine; N1-acetylspermidine; calcitriol; pristanic acid; 12,13-hydroxyoctadec-9(z)-enoate; 9,10-hydroxyoctadec-12(Z)-enoate; fructose-1,6-bisphosphate; cocaine; 5-amino-2-oxopentanoic acid; Very Low Density Lipoprotein; Intermediate Density Lipoprotein; Low Density Lipoprotein; High Density Lipoprotein; apoB100; apoC1; apoC2; apoC3; apoE; Dopamine 4-O-Sulphate; Dopamine-4-O-Glucuronide; Dopamine-3-O-Glucuronide; 4-S-Glutathionyl-5,6-Dihydroxyindoline; 5-S-Cysteinyldopamine; 5-S-glutathionyl-dopamine; 6,7-dihydroxy-1,2,3,4-tetrahydroisoquinoline; 1,2-dehydrosalsolinol; GD3; glucosylceramide pool; GM3; CMP-N-acetylneuraminate; GD2; GD1a; 3,4-Dihydroxyphenylethanol; 12-Dehydrocholic acid; 12-Oxodeoxycholic acid; 12oxo-3alpha,7alpha-Dihydroxy-5beta-cholan-24-oic acid; 3-Dehydrochenodeoxychollyc acid; 7oxo-3alpha-hydroxy-5beta-cholan-24-oic acid; 3-Dehydrocholic acid; 3oxo-7alpha,12alpha-Dihydroxy-5beta-cholan-24-oic acid; 3-dehydro-Deoxycholate; 3-dehydro-Lithocholate; 7-Dehydrochenodeoxycholic acid; 7oxo-3alpha-hydroxy-5beta-cholan-24-oic acid; 7-Dehydrocholic acid; 7-Oxodeoxycholic acid; 7oxo-3alpha,12alpha-Dihydroxy-5beta-cholan-24-oic acid; Cholic acid-24glucuronide, CA-24G; Cholic acid 3-sulfate; Chenodeoxycholic acid-24glucuronide, CDCA-24G; Chenodeoxycholic acid-3glucuronide, CDCA-3G; Coprostanol; Deoxycholic acid-24glucuronide, CDA-24G; Deoxycholic acid-3glucuronide, CDA-3G; Deoxycholic acid 3-sulfate; Glycocholic acid 3-sulfate; Glycochenodeoxycholic acid 3-sulfate; Glycodeoxycholic acid 3-sulfate; Glycoursodeoxycholic acid 3-sulfate; Hyocholic acid-24glucuronide, HCA-24G; Hyocholic acid-6glucuronide, HCA-6G; Hyodeoxycholic acid-24glucuronide, HDCA-24G; Hyodeoxycholic acid-6glucuronide, HDCA-6G; Hyocholic acid; gamma-Muricholate; Isochenodeoxycholic acid; 3beta,7alpha-Dihydroxy-5beta-cholanic acid; Isochenodeoxycholic acid; 3beta,7alpha,12alpha-Trihydroxy-5beta-cholanic acid; Lithocholic acid-24glucuronide, CDCA-24G; Lithocholic acid-3glucuronide, CDCA-3G; Lithocholic acid 3-sulfate; Taurocholic acid 3-sulfate; Taurochenodeoxycholic acid 3-sulfate; Taurodeoxycholic acid 3-sulfate; Taurohyocholic acid; N-(3alpha,6alpha,7alpha-Trihydroxy-5beta-cholan-24-oyl)taurine; Tauroursodeoxycholic acid 3-sulfate; Ursocholic acid; 3alpha,7beta,12alpha-Trihydroxy-5beta-cholan-24-oic acid; 3alpha,7beta,12alpha-Trihydroxy-5beta-cholanic acid; 7beta-Hydroxyisocholic acid; 7-Epicholic acid; Ursodeoxycholic acid 3-sulfate; 12-HT or M-VI, 12-hydroxy tacrolimus; 13,31-O-Didesmethyl-tacrolimus; 13-O-desmethyl tacrolimus, 13-DMT or M-I; 1,4-Dihydroxy-midazolam; 13,15-O-didesmethyl tacrolimus; 15,31-O-Didesmethyl-tacrolimus; 15-DMT or M-III, 15-O-desmethyl tacrolimus; 1-hydroxy S-ibuprofen; 1-hydroxy S-ibuprofen-glucuronide; 1'-OH-midazolam-glucuronide; 1'-OH-midazolam; 2-hydroxy-atorvastatin-acid / ortho-hydroxy-atorvastatin acid; 2-hydroxy-atorvastatin-acyl-glucuronide; 2-hydroxy-atorvastatin-lactone / ortho-hydroxy-atorvastatin lactone; 2-hydroxy-atorvastatin-lactone-glucuronide; 2-hydroxy-R-ibuprofen; 2-hydroxy-S-ibuprofen; 2-hydroxy S-ibuprofen-glucuronide; 31-DMT or M-II, 31-O-desmethyl tacrolimus; 3'-alpha,5'beta-dihydroxy-pravastatin / 3'-alpha5'beta6'beta-trihydroxy pravastatin; 3',5'-dihydrodiol-simvastatin-lactone form; 3-hydroxy R-ibuprofen; 3-hydroxy S-ibuprofen; 3-hydroxy S-ibuprofen-glucuronide; 3''-hydroxy-lovastatin acid form; 3'-S-hydroxy-pravastatin; 3'-S-hydroxy-pravastatin-tetranor; 3'-hydroxy-simvastatin-acid form; 3-alpha-iso-pravastatin; 3-hydroxy-acetaminophen; 4-beta-OH-gliclazide; 4-hydroxy-atorvastatin-acid / para-hydroxy-atorvastatin acid; 4-hydroxy-atorvastatin-lactone / para-hydroxy-atorvastatin lactone; 4-OH-midazolam-glucuronide; 4-OH-midazolam; 3-keto-5,6,-dihydroxy-pravastatin; 5,6-epoxy-3-alpha-iso-pravastatin; 5-hydroxy-fluvastatin; 5-hydroxy-fluvastatin-glucuronide; 6-alpha-OH-gliclazide; 6-beta-OH-gliclazide; 6-beta-OH-gliclazide-glucuronide; 6'-beta-carboxy-simvastatin-acid form; 6-epipravastatin; 6'-beta-hydroxy-lovastatin lactone form; 6'-beta-hydroxy-methyl-simvastatin-acid form; 6'-beta-hydroxy simvastatin acid; 6'-exomethylene-lovastatin-acid form; 6'-exomethylene-lovastatin lactone form; 6-hydroxy-fluvastatin; 6-hydroxy-fluvastatin-glucuronide; 7-alpha-OH-gliclazide; 7-beta-OH-gliclazide; 7-beta-OH-gliclazide-glucuronide; 7-hydroxy-3-alpha-iso-pravastatin; acetaminophen/paracetamol; Acetaminophen glucuronide; acetaminophen-glutathione-conjugate; allopurinol; AM19 (cyclosporine); AM1A4N (cyclosporine); AM1Ac (cyclosporine); AM1A (cyclosporine); AM1AL (cyclosporine); AM1c4N9 (cyclosporine); AM1c9 (cyclosporine); AM1c (cyclosporine); AM1c-glucuronide (cyclosporine).

Boundary reactions, extracellular, both ways: AM1 (cyclosporine); AM4N9 (cyclosporine); AM4N (cyclosporine); AM9 (cyclosporine); atorvastatin-acid; atorvastatin-lactone; R-carboxy ibuprofen; S-carboxy ibuprofen; S-carboxy ibuprofen glucuronide; carboxy-gliclazide; cerivastatin; cerivastatin-M1; cerivastatin-M23; cerivastatin-M24; cyclosporine; cyclosporine-sulphate; cysteine-conjugate-acetaminophen; deoxy-fluvastatin-dinor; N-desisopropyl-fluvastatin; dehydro-gliclazide; desacyl dehydro-pravastatin; 31-O-Desmethyl,19-Hydroxy,37, 39-Epoxy-tacrolimus; fluvastatin; des-isopropyl-dihydro-fluvastatin-tetranor; des-isopropyl-dihydro-fluvastatin-tetranor-glucuronide; glucuronide-conjugate of 3-methoxy-acetaminophen; Gliclazide; glucuronide-thiomethyl-acetaminophen conjugate; ibuprofen-R; ibuprofen-S; ibuprofen acyl glucuronide; 3'-hydroxy-iso-delta-4',5'-hydroxy acid form of lovastatin; Losartan-E3174/ losartan-M6; Losartan; Losartan-N1-glucuronide; Losartan-M1; Losartan-M2; Losartan-M4 (glucuronide derivative); Losartan-M5; Losartan-N2-glucuronide / Losartan-M7; lovastatin lactone form; Midazolam; Midazolam-glucuronide; acetaminophen-mercapturate-conjugate/N-acetyl-cysteine-acetaminophen; Methyl-hydroxy-gliclazide; N-desmethyl-rosuvastatin; acid metabolite of nifedipine; lactone form of nifedipine; Nitropyridine metabolite of nifedipine; hydroxy metabolite of nifedipine; oxypurinol; oxypurinol-1-riboside; oxypurinol-7-riboside; des-isoproylpropionic-acid-fluvastatin; pitavastatin; pitavastatin-lactone; pitavastatin-M3; pravastatin; pravastatin glucuronide; rosuvastatin; rosuvastatin-5S-lactone; sulphate-conjugate-3-methoxy-acetaminophen; simvastatin lactone form; simvastatin dihydroxy acid form; sulphate-conjugate of thiomethyl-acetaminophen; sulphate-conjugate-acetaminophen; Tacrolimus; taurine conjugate of S-ibuprofen; threo-isomer of fluvastain; trans-lactone-fluvastatin; Torasemide; Torasemide-M1; Torasemide-M3; Torasemide-M5; triol metabolite of pravastatin; thiomethyl-sulphoxide-acetaminophen-glucuronide; thiomethyl-sulphoxide-acetaminophen-sulphate; 1-alpha,25-dihydroxyvitamin D2; 2-arachidonoylglycerol; TAG-chylomicron pool; 1,2-diacylglycerol-chylomicron pool; fatty acid-chylomicron pool; 1-acylglycerol-chylomicron pool; 1,2-diacylglycerol-VLDL pool; fatty acid-VLDL pool; 1-acylglycerol-VLDL pool; fatty acid-uptake pool; (10Z)-heptadecenoic acid; (11Z,14Z)-eicosadienoic acid; (11Z,14Z,17Z)-eicosatrienoic acid; (13Z)-eicosenoic acid; (13Z)-octadecenoic acid; (13Z,16Z)-docosadienoic acid; (7Z)-octadecenoic acid; (7Z)-tetradecenoic acid; 10,13,16,19-docosatetraenoic acid; 10,13,16-docosatriynoic acid; 12,15,18,21-tetracosatetraenoic acid; 13,16,19-docosatrienoic acid; 7-palmitoleic acid; 8,11-eicosadienoic acid; 9-eicosenoic acid; 9-heptadecylenic acid; cis-cetoleic acid; henicosanoic acid; mead acid; nonadecylic acid; physeteric acid; tricosanoic acid; tridecylic acid; ximenic acid; activation-ppara; bile-PC pool; carbonate; retinyl palmitate; Li+; guanidine; metformin; quinidine; Mg2+; Cu2+; cimetidine; biomass; 20-hydroxy-arachidonate; chenodiol; LacCer pool; Chylomicron Lipoprotein; steroids; xenobiotics; arachidonate derivatives; 1,2-diacylglycerol-LD-PC pool; N-formyl-L-glutamate; alpha-muricholic acid; beta-muricholic acid; dehydrocholic acid; tauro-alpha-muricholic acid; omega-muricholic acid; taurohyocholic acid; glycohyocholic acid; glycohyodeoxycholic acid; glycodehydrocholic acid; hyocholic acid; tauro-omega-muricholic acid; tauro-beta-muricholic acid; murideoxycholic acid; taurodehydrocholic acid; tauro-hyodeoxycholic acid.